Lipopolysaccharide biosynthesis in Acinetobacter gandensis

Class: Bacterial outer membrane biogenesis. Proteins placed by automatic annotation (unreviewed entries).

Member: 3-deoxy-8-phosphooctulonate synthase (EC 2.5.1.55). Genes: kdsA (A9J31_09585, A0A1A7R7K5)
  D-arabinose 5-phosphate + phosphoenolpyruvate + H2O = 3-deoxy-alpha-D-manno-2-octulosonate-8-phosphate + phosphate [RHEA:14053]
Member: Kdo2-lipid IVA acyltransferase (EC 2.3.1.241). Genes: lpxL (A9J31_03835, A0A1A7RA15)
  an alpha-Kdo-(2->4)-alpha-Kdo-(2->6)-lipid IVA + a fatty acyl-[ACP] = an alpha-Kdo-(2->4)-alpha-Kdo-(2->6)-(acyl)-lipid IVA + holo-[ACP] [RHEA:69396]
